Organism: Maribacter cobaltidurans. Proteins placed by automatic annotation (unreviewed entries).

Sub-pathway: L-cysteine from L-serine
Step 2 of 2: cysteine synthase (EC 2.5.1.47). Genes: CJ263_19220 (A0A223VA70)
  O-acetyl-L-serine + hydrogen sulfide = L-cysteine + acetate [RHEA:14829]

Pathway: L-cysteine biosynthesis (amino-acid biosynthesis) in Maribacter cobaltidurans.
